Peroxisome - Plasmodium berghei
KEGG pathway pbe04146
Organism: Plasmodium berghei (Eukaryotes > Protists > Alveolates > Apicomplexans)
Derived from the reference map by orthology, which does not show that the pathway is active here.
Class: Cellular Processes > Transport and catabolism

Peroxisomes are essential organelles that play a key role in redox signalling and lipid homeostasis. They contribute to many crucial metabolic processes such as fatty acid oxidation, biosynthesis of ether lipids and free radical detoxification. The biogenesis of peroxisomes starts with the early peroxins PEX3, PEX16 and PEX19 and proceeds via several steps. The import of membrane proteins into peroxisomes needs PEX19 for recognition, targeting and insertion via docking at PEX3. Matrix proteins in the cytosol are recognized by peroxisomal targeting signals (PTS) and transported to the docking complex at the peroxisomal membrane. Peroxisomes' deficiencies lead to severe and often fatal inherited peroxisomal disorders (PD). PDs are usually classified in two groups. The first group is disorders of peroxisome biogenesis which include Zellweger syndrome, and the second group is single peroxisomal enzyme deficiencies.

Genes:
* PBANKA_1102000 (55150382): protein Mpv17, putative [K13348]
* PBANKA_0311800 (55148040): acyl-CoA synthetase, putative [K01897; EC 6.2.1.3]
* PBANKA_1239900 (55151248): acyl-CoA synthetase, putative [K01897; EC 6.2.1.3]
* PBANKA_1453300 (55152574): acyl-CoA synthetase, putative [K01897; EC 6.2.1.3]
* PBANKA_1358600 (55151942): isocitrate dehydrogenase [NADP], mitochondrial, putative [K00031; EC 1.1.1.42]
* PBANKA_1122400 (55150589): superoxide dismutase [Fe], putative [K04564; EC 1.15.1.1]
* PBANKA_1422700 (55152261): superoxide dismutase [Fe], putative [K04564; EC 1.15.1.1]

Related pathways:
* Fatty acid degradation; Purine metabolism; Glycerophospholipid metabolism; Ether lipid metabolism; Terpenoid backbone biosynthesis
